Phenylalanine metabolism in unclassified Ruminococcaceae (metagenomic species pangenome msp_0891)
Subsystem of Gut microbiome atlas model msp_0891, a genome-scale metabolic model of unclassified Ruminococcaceae (metagenomic species pangenome msp_0891). It holds 7 reactions.
The model file names no subsystems; reactions are grouped by the subsystem or pathway that their identifiers have in BiGG, VMH, KEGG or MetaCyc, so a group may be only a fragment of its pathway.

1. acetaldehyde:NAD+ oxidoreductase (CoA-acetylating) (rxn00171), EC 1.2.1.10
   NAD + CoA + Acetaldehyde -> NADH + Acetyl-CoA + H+  (cytosol)

2. L-Phenylalanine:2-oxoglutarate aminotransferase (rxn00493), EC 2.6.1.1, 2.6.1.1, 2.6.1.9, 2.6.1.5, 2.6.1.57, 2.6.1.58, 2.6.1.9
   2-Oxoglutarate + L-Phenylalanine <-> L-Glutamate + Phenylpyruvate  (cytosol)

3. S-Adenosyl-L-methionine:caffeoyl-CoA 3-O-methyltransferase (rxn01426), EC 2.1.1.104
   S-Adenosyl-L-methionine + Caffeoyl-CoA -> S-Adenosyl-homocysteine + H+ + Feruloyl-CoA  (cytosol)

4. Phenylpropanoate:NAD+ delta2-oxidoreductase (rxn01610), EC 1.3.1.31
   NADH + H+ + (E)-Cinnamate -> NAD + Phenylpropanoate  (cytosol)

5. Phenylglyoxylate:NAD+ oxidoreductase (rxn01772), EC 1.2.1.58
   NAD + CoA + Benzoylformate -> NADH + CO2 + Benzoyl-CoA  (cytosol)

6. Phenethylamine:oxygen oxidoreductase (deaminating) (rxn01903), EC 1.4.3.21, 1.4.3.4, 1.4.3.6
   H2O + O2 + Phenethylamine -> NH3 + H2O2 + alpha-Tolualdehyde  (cytosol)

7. (S)-3-hydroxyacyl-CoA:NAD+ oxidoreductase (rxn04750), EC 1.1.1.35
   NADH + H+ + 3-Oxoadipyl-CoA -> NAD + (3S)-3-Hydroxyadipyl-CoA  (cytosol)